NAD salvage pathway V (PNC V cycle)

Organism: Thellungiella parvula
Source: TparvulaCyc enzyme list, placed on PMN pathways by enzyme name (computationally predicted pathway/genome database)

Reaction steps:
1. nicotinamide + H2O => ammonium + nicotinate (EC 3.5.1.19; NICOTINAMID-RXN)
   enzyme: nicotinamidase, encoded by TP3G16090, TP4G01610, TP6G33910, TP1G07590, TP1G35520, TP2G23920
   follows step 5
2. nicotinate + 5-phospho-α-D-ribose 1-diphosphate + ATP + H2O => β-nicotinate D-ribonucleotide + diphosphate + ADP + phosphate (EC 6.3.4.21; NICOTINATEPRIBOSYLTRANS-RXN)
   enzyme: nicotinate phosphoribosyltransferase, encoded by TP4G02410, TP7G34830
3. β-nicotinate D-ribonucleotide + ATP + H+ => nicotinate adenine dinucleotide + diphosphate (EC 2.7.7.18; NICONUCADENYLYLTRAN-RXN)
   enzyme: nicotinate-mononucleotide adenylyltransferase, encoded by TP6G17690
4. ATP + nicotinate adenine dinucleotide + L-glutamine + H2O => H+ + L-glutamate + AMP + diphosphate + NAD+ (EC 6.3.5.1; NAD-SYNTH-GLN-RXN)
   enzyme: NAD+ synthetase, glutamine dependent, encoded by TP1G40750
5. a [histone]-N6-acetyl-L-lysine + NAD+ + H2O => a [histone]-L-lysine + 2''-O-acetyl-ADP-ribose + nicotinamide (EC 2.3.1.286; RXN-15025)
   no enzyme is linked to this step in the database

Genes (10): TP3G16090, TP4G01610, TP6G33910, TP1G07590, TP1G35520, TP2G23920, TP4G02410, TP7G34830, TP6G17690, TP1G40750

Identifier: PWY3O-4107
Synonyms: Preiss-Handler pathway
Pathway class: NAD Biosynthesis
Linked pathways: β-nicotinate D-ribonucleotide -> NAD de novo biosynthesis II (from tryptophan) -> nicotinate riboside salvage pathway I; nicotinamide -> nicotinamide riboside salvage pathway II; NAD+ -> NAD salvage pathway IV (from nicotinamide riboside)
Evidence in the reference record: computational
References: PMID 11884393

Summary (from the reference record of this pathway):
Nicotinamide adenine dinucleotide (NAD) is an essential cofactor for cellular redox reactions and energy metabolism. NAD also has been shown to be an important substrate in a variety of biological processes, including transcriptional regulation, DNA repair, calcium-dependent signaling pathways, calorie-restriction-mediated life-span extension and age-associated diseases [PMID 12736687, 12648681]. NAD appears to affect these processes by regulating the Sir2p family of NAD-dependent deacetylases (Sirtuins) [PMID 12648681]. 

There are a number of pathways for NAD biosynthesis. In yeast and most other organisms, the two major pathways are de novo synthesis of NAD (the de novo pathway) and regeneration of NAD from its nicotinamide degradation products (the NAD salvage pathway) [PMID 12972620, 12648681]. NAD is synthesized de novo from tryptophan via kynurenine [PMID 12972620]. In this pathway tryptophan is converted to nicotinic acid mononucleotide (NAMN) in 6 enzymatic steps (catalyzed by Bna1-2p, and Bna4-7p) and one non-enzymatic step [PMID 12972620]. At NAMN the de novo pathway converges with the NAD salvage pathway and the last two steps to NAD are shared [PMID 12972620, 12648681]. In the yeast NAD salvage pathway, the vitamin precursors nicotinamide and nicotinic acid are converted to NAMN, the point of convergence with the de novo pathway [PMID 12648681]. The steps from nicotinic acid to NAD were elucidated by Preiss and Handler and are sometimes referred to as the Preiss-Handler pathway [PMID 13416279, 13563526]. Yeast can also import extracellular nicotinic acid into the cell by the permease Tna1p and then convert it into NAD via the Preiss-Handler pathway [PMID 12648681].

There are four additional pathways for synthesizing NAD in yeast: two salvage pathways from the vitamin precursor nicotinamide riboside (NR) and two salvage pathways from nicotinic acid riboside (NaR) [PMID 15137942, 17482543, 17914902]. Three of these salvage pathways converge first with the NAD salvage pathway and then with the de novo pathway, while the fourth, the NR salvage pathway I, is independent of both of these pathways. In the NR salvage pathway I, NR is phosphorylated to nicotinamide mononucleotide by the kinase Nrk1p, and then adenylated to NAD by Nma1p or Nma2p [PMID 15137942]. Bacteria such as Haemophilus influenza that lack the enzymes of the de novo and Preiss-Handler pathway can synthesize NAD from NR and nicotinamide mononucleotide as well [PMID 15137942]. Humans also appear to have this NR salvage pathway [PMID 15137942]. Yeast have a second NR salvage pathway (NR salvage pathway II) that is independent of Nrk1p; in NR salvage pathway II NR is split into a ribosyl product and nicotinamide, which is subsequently converted to NAD via enzymes of the NAD salvage pathway and de novo pathway [PMID 17482543]. The initial steps in the two NaR salvage pathways are similar to those of the NR salvage pathways and are catalyzed by the same enzymes; Nrk1p catalyzes the first step in the NR and NaR salvage pathways I and Urh1p and Pnp1p catalyze the first steps of the NR and NaR salvage pathways II [PMID 17914902].
